Pentose phosphate pathway in Pseudoalteromonas porphyrae

Class: Carbohydrate degradation. Proteins placed by automatic annotation (unreviewed entries).

Sub-pathway: D-ribose 5-phosphate from D-ribulose 5-phosphate (non-oxidative stage)
Step 1 of 1: ribose-5-phosphate isomerase (EC 5.3.1.6). Genes: rpiA (ADS77_07120, A0A0N0M0P1)
  aldehydo-D-ribose 5-phosphate = D-ribulose 5-phosphate [RHEA:14657]

Sub-pathway: D-glyceraldehyde 3-phosphate and beta-D-fructose 6-phosphate from D-ribose 5-phosphate and D-xylulose 5-phosphate (non-oxidative stage)
Step 2 of 3: transaldolase (EC 2.2.1.2). Genes: ADS77_04380 (A0A0N0M0W1)
  D-sedoheptulose 7-phosphate + D-glyceraldehyde 3-phosphate = D-erythrose 4-phosphate + beta-D-fructose 6-phosphate [RHEA:17053]

Sub-pathway: D-ribulose 5-phosphate from D-glucose 6-phosphate (oxidative stage)
Step 1 of 3: glucose-6-phosphate dehydrogenase (NADP(+)) (EC 1.1.1.49); glucose-6-phosphate dehydrogenase [NAD(P)(+)] (EC 1.1.1.363). Genes: zwf (ADS77_09915, A0A0N0LZU7)
  D-glucose 6-phosphate + NADP(+) = 6-phospho-D-glucono-1,5-lactone + NADPH + H(+) [RHEA:15841]
Step 2 of 3: 6-phosphogluconolactonase (EC 3.1.1.31). Genes: pgl (ADS77_09920, A0A0N0LZT1)
  6-phospho-D-glucono-1,5-lactone + H2O = 6-phospho-D-gluconate + H(+) [RHEA:12556]
Step 3 of 3: phosphogluconate dehydrogenase (NADP(+)-dependent, decarboxylating) (EC 1.1.1.44). Genes: ADS77_03830 (A0A0N0M1R9)
  6-phospho-D-gluconate + NADP(+) = D-ribulose 5-phosphate + CO2 + NADPH [RHEA:10116]
